Organism: Stachybotrys chartarum IBT 7711. Proteins placed by automatic annotation (unreviewed entries).

Sub-pathway: 7,8-dihydroneopterin triphosphate from GTP
Step 1 of 1: GTP cyclohydrolase I (EC 3.5.4.16). Genes: S7711_09256 (A0A084ALQ1)
  GTP + H2O = 7,8-dihydroneopterin 3'-triphosphate + formate + H(+) [RHEA:17473]

Not placed at a step:
Other members. Genes: S7711_01026 (A0A084B465)

Pathway: 7,8-dihydroneopterin triphosphate biosynthesis (cofactor biosynthesis) in Stachybotrys chartarum IBT 7711.
